Polypeptide chain elongation in Pseudanabaena biceps PCC 7429

Class: Protein biosynthesis. Proteins placed by automatic annotation (unreviewed entries).

Other members. Genes: efp (Pse7429DRAFT_2599, L8N0C3)
